Reactions with no subsystem in Persicobacter sp. JZB09 (part 1 of 2)
Subsystem of KBase model GCF_001308105.1, a genome-scale metabolic model of Persicobacter sp. JZB09. It holds 213 reactions and 212 genes.

reaction | equation | compartment | EC | gene rule | PMID
rxn10298_c0: palmitoyl-lipoteichoic acid synthesis (n=24), linked, glucose substituted | 24 UDP-glucose + Palmitoyllipoteichoic acid (n=24), linked, unsubstituted ⇌ 24 UDP + Palmitoyllipoteichoic acid (n=24), linked, glucose substituted | cytosol | 2.4.1.52 | AO081_RS02440 | -
rxn05250_c0: FACOAL160(ISO) | ATP + CoA + fa6 → PPi + AMP + fa6coa | cytosol | 6.2.1.3 | AO081_RS06420 and AO081_RS15290 and AO081_RS06905 and AO081_RS10535 and AO081_RS03750 and AO081_RS16555 and AO081_RS10420 | -
rxn10219_c0: isohexadecanoyl-1-acylglycerol-3-phosphate O-acyltransferase | fa6coa + 1-isohexadecanoyl-sn-glycerol 3-phosphate → CoA + H+ + 1,2-diisohexadecanoyl-sn-glycerol 3-phosphate | cytosol | 2.3.1.51 | AO081_RS07430 | -
rxn10225_c0: isohexadecanoyl-phosphatidate cytidylyltransferase | CTP + 1,2-diisohexadecanoyl-sn-glycerol 3-phosphate ⇌ PPi + H+ + CDP-1,2-diisohexadecanoylglycerol | cytosol | 2.7.7.41 | AO081_RS02015 | -
rxn10231_c0: isohexadecanoyl-CDPdiacylglycerol-serine O-phosphatidyltransferase | L-Serine + CDP-1,2-diisohexadecanoylglycerol → CMP + 2 H+ + Diisohexadecanoylphosphatidylserine | cytosol | 2.7.8.8 | AO081_RS01105 | -
rxn10237_c0: isohexadecanoyl-phosphatidylserine decarboxylase | 2 H+ + Diisohexadecanoylphosphatidylserine ⇌ CO2 + Diisohexadecanoylphosphatidylethanolamine | cytosol | 4.1.1.65 | AO081_RS02025 | -
rxn10210_c0: isohexadecanoyl-glycerol-3-phosphate O-acyltransferase | Glycerol-3-phosphate + fa6coa → CoA + 1-isohexadecanoyl-sn-glycerol 3-phosphate | cytosol | 2.3.1.15 | AO081_RS12975 | -
rxn05456_c0: 14-methyl-pentadecanoyl-ACP:[acyl-carrier-protein] transferase | CoA + 2 H+ + 14-methyl-pentadecanoyl-ACP ⇌ fa6coa + ACP | cytosol | 2.3.1.0 | AO081_RS09645 and AO081_RS06870 | -
rxn05457_c0: [Acyl-carrier-protein] acetyltransferase | CoA + Myristoyl-ACP ⇌ Myristoyl-CoA + ACP | cytosol | - | AO081_RS09645 and AO081_RS06870 | -
rxn10203_c0: myristoyl-glycerol-3-phosphate O-acyltransferase | Glycerol-3-phosphate + Myristoyl-CoA → CoA + 1-tetradecanoyl-sn-glycerol 3-phosphate | cytosol | 2.3.1.15 | AO081_RS12975 | -
rxn10212_c0: myristoyl-1-acylglycerol-3-phosphate O-acyltransferase | H+ + Myristoyl-CoA + 1-tetradecanoyl-sn-glycerol 3-phosphate → CoA + 1,2-ditetradecanoyl-sn-glycerol 3-phosphate | cytosol | 2.3.1.51 | AO081_RS07430 | -
rxn05459_c0: stearyl-ACP:[acyl-carrier-protein] transferase | CoA + H+ + Octodecanoyl-ACP ⇌ strcoa + ACP | cytosol | 2.3.1.3 | AO081_RS09645 and AO081_RS06870 | -
rxn10213_c0: stearoyl-1-acylglycerol-3-phosphate O-acyltransferase | H+ + strcoa + 1-octadecanoyl-sn-glycerol 3-phosphate → CoA + 1,2-dioctadecanoyl-sn-glycerol 3-phosphate | cytosol | 2.3.1.51 | AO081_RS07430 | -
rxn05453_c0: 13-methyl-tetra-decanoyl-ACP:[acyl-carrier-protein] transferase | CoA + 2 H+ + 13-methyl-tetra-decanoyl-ACP ⇌ fa3coa + ACP | cytosol | 2.3.1.0 | AO081_RS09645 and AO081_RS06870 | -
rxn10208_c0: isopentadecanoyl-glycerol-3-phosphate O-acyltransferase | Glycerol-3-phosphate + fa3coa → CoA + 1-isopentadecanoyl-sn-glycerol 3-phosphate | cytosol | 2.3.1.15 | AO081_RS12975 | -
rxn10217_c0: isopentadecanoyl-1-acylglycerol-3-phosphate O-acyltransferase | fa3coa + 1-isopentadecanoyl-sn-glycerol 3-phosphate → CoA + H+ + 1,2-diisopentadecanoyl-sn-glycerol 3-phosphate | cytosol | 2.3.1.51 | AO081_RS07430 | -
rxn10223_c0: isopentadecanoyl-phosphatidate cytidylyltransferase | CTP + 1,2-diisopentadecanoyl-sn-glycerol 3-phosphate ⇌ PPi + H+ + CDP-1,2-diisopentadecanoylglycerol | cytosol | 2.7.7.41 | AO081_RS02015 | -
rxn10229_c0: isopentadecanoyl-CDPdiacylglycerol-serine O-phosphatidyltransferase | L-Serine + CDP-1,2-diisopentadecanoylglycerol → CMP + 2 H+ + Diisopentadecanoylphosphatidylserine | cytosol | 2.7.8.8 | AO081_RS01105 | -
rxn10235_c0: isopentadecanoyl-phosphatidylserine decarboxylase | 2 H+ + Diisopentadecanoylphosphatidylserine ⇌ CO2 + Diisopentadecanoylphosphatidylethanolamine | cytosol | 4.1.1.65 | AO081_RS02025 | -
rxn05358_c0: 2-methylbutanoyl-CoA:[acyl-carrier-protein] transferase | 2-Methylbutyryl-CoA + ACP ⇌ CoA + H+ + 2-methylbutyryl-ACP | cytosol | 2.3.1.0 | AO081_RS09645 and AO081_RS06870 | -
rxn05359_c0: 4-methyl-3-oxo-hexanoyl-ACP:malonyl-[acyl-carrier-protein] C-acyltransferase (decarboxylating) | Malonyl-acyl-carrierprotein- + 2-methylbutyryl-ACP → CO2 + ACP + 4-methyl-3-oxo-hexanoyl-ACP | cytosol | 2.3.1.0 | AO081_RS07595 and AO081_RS14040 and AO081_RS10260 and AO081_RS13775 and AO081_RS07005 and AO081_RS07020 | -
rxn05408_c0: 2-methylpropionyl-CoA:[acyl-carrier-protein] transferase | Isobutyryl-CoA + ACP ⇌ CoA + H+ + isobutyryl-ACP | cytosol | 2.3.1.0 | AO081_RS09645 and AO081_RS06870 | -
rxn05409_c0: 2-methylpropionyl-ACP:malonyl-[acyl-carrier-protein] C-acyltransferase (decarboxylating) | Malonyl-acyl-carrierprotein- + isobutyryl-ACP → CO2 + ACP + 4-methyl-3-oxo-pentanoyl-ACP | cytosol | 2.3.1.0 | AO081_RS07595 and AO081_RS14040 and AO081_RS10260 and AO081_RS13775 and AO081_RS07005 and AO081_RS07020 | -
rxn05452_c0: 14-methyl-hexa-decanoyl-ACP:[acyl-carrier-protein] transferase | CoA + 2 H+ + 14-methyl-hexa-decanoyl-ACP ⇌ fa12coa + ACP | cytosol | 2.3.1.0 | AO081_RS09645 and AO081_RS06870 | -
rxn10215_c0: anteisoheptadecanoyl-1-acylglycerol-3-phosphate O-acyltransferase | fa12coa + 1-anteisoheptadecanoyl-sn-glycerol 3-phosphate → CoA + H+ + 1,2-dianteisoheptadecanoyl-sn-glycerol 3-phosphate | cytosol | 2.3.1.51 | AO081_RS07430 | -
rxn10221_c0: anteisoheptadecanoyl-phosphatidate cytidylyltransferase | CTP + 1,2-dianteisoheptadecanoyl-sn-glycerol 3-phosphate ⇌ PPi + H+ + CDP-1,2-dianteisoheptadecanoylglycerol | cytosol | 2.7.7.41 | AO081_RS02015 | -
rxn10227_c0: anteisoheptadecanoyl-CDPdiacylglycerol-serine O-phosphatidyltransferase | L-Serine + CDP-1,2-dianteisoheptadecanoylglycerol → CMP + 2 H+ + Dianteisoheptadecanoylphosphatidylserine | cytosol | 2.7.8.8 | AO081_RS01105 | -
rxn10233_c0: anteisoheptadecanoyl-phosphatidylserine decarboxylase | 2 H+ + Dianteisoheptadecanoylphosphatidylserine ⇌ CO2 + Dianteisoheptadecanoylphosphatidylethanolamine | cytosol | 4.1.1.65 | AO081_RS02025 | -
bio1_biomass: GramNegativeBiomass auto biomass | 35.5403 H2O + 40.1102 ATP + 0.00309647 NAD + 0.00309647 NADP + 0.00309647 CoA + 0.00309647 FAD + 0.00309647 Pyridoxal phosphate + 0.00309647 S-Adenosyl-L-methionine + 0.219088 L-Glutamate + 0.00309647 Heme + 0.00309647 Mn2+ + 0.50987 Glycine + 0.00309647 Zn2+ + 0.427934 L-Alanine + 0.135407 GTP + 0.285438 L-Lysine + 0.200831 L-Aspartate + 0.00309647 GSH + 0.00309647 Sulfate + 0.246697 L-Arginine + 0.0841036 CTP + 0.219088 L-Glutamine + 0.179456 L-Serine + 0.00309647 TPP + 0.00309647 Cu2+ + 0.127801 L-Methionine + 0.0908319 UTP + 0.00309647 Ca2+ + 0.0472019 L-Tryptophan + 0.154519 L-Phenylalanine + 0.120677 L-Tyrosine + 0.0761465 L-Cysteine + 0.00309647 Tetrahydrofolate + 0.00309647 Cl- + 0.375389 L-Leucine + 0.0186176 dATP + 0.00309647 Putrescine + 0.0792636 L-Histidine + 0.184355 L-Proline + 0.200831 L-Asparagine + 0.00309647 Co2+ + 0.352233 L-Valine + 0.211073 L-Threonine + 0.00309647 Calomide + 0.00309647 10-Formyltetrahydrofolate + 0.00309647 K+ + 0.00309647 Riboflavin + 0.0134264 dGTP + 0.00309647 Mg + 0.00309647 Spermidine + 0.241799 L-Isoleucine + 0.00309647 5-Methyltetrahydrofolate + 0.0134264 dCTP + 0.0186176 TTP + 0.00309647 Siroheme + 0.0250106 Bactoprenyl diphosphate + 0.00309647 Fe2+ + 0.00309647 fe3 + 0.00309647 ACP + 0.00309647 2-Demethylmenaquinone 8 + 0.0250106 core oligosaccharide lipid A + 0.00309647 Menaquinone 8 + 0.010648 phosphatidylethanolamine dioctadecanoyl + 0.010648 Phosphatidylglycerol dioctadecanoyl + 0.00309647 Ubiquinone-8 + 0.0250106 Peptidoglycan polymer (n subunits) + 0.010648 Diisoheptadecanoylphosphatidylethanolamine + 0.010648 Dianteisoheptadecanoylphosphatidylethanolamine + 0.010648 Diisoheptadecanoylphosphatidylglycerol + 0.010648 Dianteisoheptadecanoylphosphatidylglycerol + 0.010648 Stearoylcardiolipin (B. subtilis) + 0.010648 Isoheptadecanoylcardiolipin (B. subtilis) + 0.010648 Anteisoheptadecanoylcardiolipin (B. subtilis) + Protein biosynthesis + DNA replication + RNA transcription → 40 ADP + 39.9969 Phosphate + 0.484606 PPi + 40 H+ + 0.00309647 Dimethylbenzimidazole + 0.00309647 Cobinamide + Biomass + 0.00309647 apo-ACP + 0.0250106 Peptidoglycan polymer (n-1 subunits) | cytosol | - | - | -
rxn10199_c0: Peptidoglycan subunit synthesis | Undecaprenyl-diphospho-N-acetylmuramoyl--N-acetylglucosamine-L-ala-D-glu-meso-2-6-diaminopimeloyl-D-ala-D-ala + Peptidoglycan polymer (n-1 subunits) ⇌ Bactoprenyl diphosphate + Peptidoglycan polymer (n subunits) | cytosol | - | AO081_RS16315 and AO081_RS01645 and AO081_RS06200 | -
rxn10260_c0: anteisoheptadecanoyl-CDPdiacylglycerol:sn-glycerol-3-phosphate 3-phosphatidyltransferase | Glycerol-3-phosphate + CDP-1,2-dianteisoheptadecanoylglycerol → CMP + Dianteisoheptadecanoylphosphatidylglycerophosphate | cytosol | 2.7.8.5 | - | -
rxn10266_c0: anteisoheptadecanoyl-Phosphatidylglycerophosphate phosphohydrolase | H2O + Dianteisoheptadecanoylphosphatidylglycerophosphate → Phosphate + H+ + Dianteisoheptadecanoylphosphatidylglycerol | cytosol | 3.1.3.27 | - | -
rxn10338_c0: anteisoheptadecanoyl-cardiolipin synthase | 2 Dianteisoheptadecanoylphosphatidylglycerol → Glycerol + Anteisoheptadecanoylcardiolipin (B. subtilis) | cytosol | - | - | -
rxn10206_c0: anteisoheptadecanoyl-glycerol-3-phosphate O-acyltransferase | Glycerol-3-phosphate + fa12coa → CoA + 1-anteisoheptadecanoyl-sn-glycerol 3-phosphate | cytosol | 2.3.1.15 | AO081_RS12975 | -
rxn05451_c0: 12-methyl-tetra-decanoyl-ACP:[acyl-carrier-protein] transferase | CoA + 2 H+ + 12-methyl-tetra-decanoyl-ACP ⇌ fa4coa + ACP | cytosol | 2.3.1.0 | AO081_RS09645 and AO081_RS06870 | -
rxn10209_c0: anteisopentadecanoyl-glycerol-3-phosphate O-acyltransferase | Glycerol-3-phosphate + fa4coa → CoA + 1-anteisopentadecanoyl-sn-glycerol 3-phosphate | cytosol | 2.3.1.15 | AO081_RS12975 | -
rxn10218_c0: anteisopentadecanoyl-1-acylglycerol-3-phosphate O-acyltransferase | fa4coa + 1-anteisopentadecanoyl-sn-glycerol 3-phosphate → CoA + H+ + 1,2-dianteisopentadecanoyl-sn-glycerol 3-phosphate | cytosol | 2.3.1.51 | AO081_RS07430 | -
rxn10224_c0: anteisopentadecanoyl-phosphatidate cytidylyltransferase | CTP + 1,2-dianteisopentadecanoyl-sn-glycerol 3-phosphate ⇌ PPi + H+ + CDP-1,2-dianteisopentadecanoylglycerol | cytosol | 2.7.7.41 | AO081_RS02015 | -
rxn10230_c0: anteisopentadecanoyl-CDPdiacylglycerol-serine O-phosphatidyltransferase | L-Serine + CDP-1,2-dianteisopentadecanoylglycerol → CMP + 2 H+ + Dianteisopentadecanoylphosphatidylserine | cytosol | 2.7.8.8 | AO081_RS01105 | -
rxn10236_c0: anteisopentadecanoyl-phosphatidylserine decarboxylase | 2 H+ + Dianteisopentadecanoylphosphatidylserine ⇌ CO2 + Dianteisopentadecanoylphosphatidylethanolamine | cytosol | 4.1.1.65 | AO081_RS02025 | -
rxn05455_c0: 12-methyl-tridecanoyl-ACP:[acyl-carrier-protein] transferase | CoA + 2 H+ + 12-methyl-tridecanoyl-ACP ⇌ fa1coa + ACP | cytosol | 2.3.1.0 | AO081_RS09645 and AO081_RS06870 | -
rxn10216_c0: isotetradecanoyl-1-acylglycerol-3-phosphate O-acyltransferase | fa1coa + 1-isotetradecanoyl-sn-glycerol 3-phosphate → CoA + H+ + 1,2-diisotetradecanoyl-sn-glycerol 3-phosphate | cytosol | 2.3.1.51 | AO081_RS07430 | -
rxn10222_c0: isotetradecanoyl-phosphatidate cytidylyltransferase | CTP + 1,2-diisotetradecanoyl-sn-glycerol 3-phosphate ⇌ PPi + H+ + CDP-1,2-diisotetradecanoylglycerol | cytosol | 2.7.7.41 | AO081_RS02015 | -
rxn10228_c0: isotetradecanoyl-CDPdiacylglycerol-serine O-phosphatidyltransferase | L-Serine + CDP-1,2-diisotetradecanoylglycerol → CMP + 2 H+ + Diisotetradecanoylphosphatidylserine | cytosol | 2.7.8.8 | AO081_RS01105 | -
rxn10234_c0: isotetradecanoyl-phosphatidylserine decarboxylase | 2 H+ + Diisotetradecanoylphosphatidylserine ⇌ CO2 + Diisotetradecanoylphosphatidylethanolamine | cytosol | 4.1.1.65 | AO081_RS02025 | -
rxn10207_c0: isotetradecanoyl-glycerol-3-phosphate O-acyltransferase | Glycerol-3-phosphate + fa1coa → CoA + 1-isotetradecanoyl-sn-glycerol 3-phosphate | cytosol | 2.3.1.15 | AO081_RS12975 | -
rxn05454_c0: 15-methyl-hexa-decanoyl-ACP:[acyl-carrier-protein] transferase | CoA + 2 H+ + 15-methyl-hexa-decanoyl-ACP ⇌ fa11coa + ACP | cytosol | 2.3.1.0 | AO081_RS09645 and AO081_RS06870 | -
rxn10205_c0: isoheptadecanoyl-glycerol-3-phosphate O-acyltransferase | Glycerol-3-phosphate + fa11coa → CoA + 1-isoheptadecanoyl-sn-glycerol 3-phosphate | cytosol | 2.3.1.15 | AO081_RS12975 | -
rxn10214_c0: isoheptadecanoyl-1-acylglycerol-3-phosphate O-acyltransferase | fa11coa + 1-isoheptadecanoyl-sn-glycerol 3-phosphate → CoA + H+ + 1,2-diisoheptadecanoyl-sn-glycerol 3-phosphate | cytosol | 2.3.1.51 | AO081_RS07430 | -
rxn10220_c0: isoheptadecanoyl-phosphatidate cytidylyltransferase | CTP + 1,2-diisoheptadecanoyl-sn-glycerol 3-phosphate ⇌ PPi + H+ + CDP-1,2-diisoheptadecanoylglycerol | cytosol | 2.7.7.41 | AO081_RS02015 | -
rxn10226_c0: isoheptadecanoyl-CDPdiacylglycerol-serine O-phosphatidyltransferase | L-Serine + CDP-1,2-diisoheptadecanoylglycerol → CMP + 2 H+ + Diisoheptadecanoylphosphatidylserine | cytosol | 2.7.8.8 | AO081_RS01105 | -
rxn10232_c0: isoheptadecanoyl-phosphatidylserine decarboxylase | 2 H+ + Diisoheptadecanoylphosphatidylserine ⇌ CO2 + Diisoheptadecanoylphosphatidylethanolamine | cytosol | 4.1.1.65 | AO081_RS02025 | -
rxn10259_c0: isoheptadecanoyl-CDPdiacylglycerol:sn-glycerol-3-phosphate 3-phosphatidyltransferase | Glycerol-3-phosphate + CDP-1,2-diisoheptadecanoylglycerol → CMP + Diisoheptadecanoylphosphatidylglycerophosphate | cytosol | 2.7.8.5 | - | -
rxn10265_c0: isoheptadecanoyl-Phosphatidylglycerophosphate phosphohydrolase | H2O + Diisoheptadecanoylphosphatidylglycerophosphate → Phosphate + H+ + Diisoheptadecanoylphosphatidylglycerol | cytosol | 3.1.3.27 | - | -
rxn10337_c0: isoheptadecanoyl-cardiolipin synthase | 2 Diisoheptadecanoylphosphatidylglycerol → Glycerol + Isoheptadecanoylcardiolipin (B. subtilis) | cytosol | - | - | -
rxn05383_c0: 3-methylbutanoyl-CoA:[acyl-carrier-protein] transferase | Isovaleryl-CoA + ACP ⇌ CoA + H+ + isovaleryl-ACP | cytosol | 2.3.1.0 | AO081_RS09645 and AO081_RS06870 | -
rxn05384_c0: 3-methylbutanoyl-ACP:malonyl-[acyl-carrier-protein] C-acyltransferase (decarboxylating) | Malonyl-acyl-carrierprotein- + isovaleryl-ACP → CO2 + ACP + 5-methyl-3-oxo-hexanoyl-ACP | cytosol | 2.3.1.0 | AO081_RS07595 and AO081_RS14040 and AO081_RS10260 and AO081_RS13775 and AO081_RS07005 and AO081_RS07020 | -
rxn05385_c0: 5-methyl-3-oxo-hexanoyl-ACP:NADP+ oxidoreductase | NADPH + H+ + 5-methyl-3-oxo-hexanoyl-ACP ⇌ NADP + 5-methyl-3-hydroxy-hexanoyl-ACP | cytosol | 1.1.1.0 | AO081_RS00885 and AO081_RS18530 and AO081_RS07025 and AO081_RS06965 and AO081_RS06025 and AO081_RS07010 | -
rxn05386_c0: 5-methyl-3-hydroxy-hexanoyl-ACP hydro-lyase | 5-methyl-3-hydroxy-hexanoyl-ACP → H2O + 5-methyl-trans-hex-2-enoyl-ACP | cytosol | 4.2.1.0 | - | -
rxn05439_c0: 5-methyl-trans-hex-2-enoyl-ACP:NAD+ oxidoreductase (A-specific) | NADH + H+ + 5-methyl-trans-hex-2-enoyl-ACP → NAD + 5-methyl-hexanoyl-ACP | cytosol | 1.3.1.0 | AO081_RS04595 | -
rxn05388_c0: 5-methyl-hexanoyl-ACP:malonyl-[acyl-carrier-protein] C-acyltransferase (decarboxylating) | Malonyl-acyl-carrierprotein- + 5-methyl-hexanoyl-ACP → CO2 + ACP + 7-methyl-3-oxo-octanoyl-ACP | cytosol | 2.3.1.0 | AO081_RS07595 and AO081_RS14040 and AO081_RS10260 and AO081_RS13775 and AO081_RS07005 and AO081_RS07020 | -
rxn05389_c0: 7-methyl-3-oxo-octanoyl-ACP:NADP+ oxidoreductase | NADPH + H+ + 7-methyl-3-oxo-octanoyl-ACP ⇌ NADP + 7-methyl-3-hydroxy-octanoyl-ACP | cytosol | 1.1.1.0 | AO081_RS00885 and AO081_RS18530 and AO081_RS07025 and AO081_RS06965 and AO081_RS06025 and AO081_RS07010 | -
rxn05390_c0: 7-methyl-3-hydroxy-octanoyl-ACP hydro-lyase | 7-methyl-3-hydroxy-octanoyl-ACP → H2O + 7-methyl-trans-oct-2-enoyl-ACP | cytosol | 4.2.1.0 | - | -
rxn05440_c0: 7-methyl-trans-oct-2-enoyl-ACP:NAD+ oxidoreductase (A-specific) | NADH + H+ + 7-methyl-trans-oct-2-enoyl-ACP → NAD + 7-methyl-octanoyl-ACP | cytosol | 1.3.1.0 | AO081_RS04595 | -
rxn05392_c0: 7-methyl-octanoyl-ACP:malonyl-[acyl-carrier-protein] C-acyltransferase (decarboxylating) | Malonyl-acyl-carrierprotein- + 7-methyl-octanoyl-ACP → CO2 + ACP + 9-methyl-3-oxo-decanoyl-ACP | cytosol | 2.3.1.0 | AO081_RS07595 and AO081_RS14040 and AO081_RS10260 and AO081_RS13775 and AO081_RS07005 and AO081_RS07020 | -
rxn05393_c0: 9-methyl-3-oxo-decanoyl-ACP:NADP+ oxidoreductase | NADPH + H+ + 9-methyl-3-oxo-decanoyl-ACP ⇌ NADP + 9-methyl-3-hydroxy-decanoyl-ACP | cytosol | 1.1.1.0 | AO081_RS00885 and AO081_RS18530 and AO081_RS07025 and AO081_RS06965 and AO081_RS06025 and AO081_RS07010 | -
rxn05394_c0: 9-methyl-3-hydroxy-decanoyl-ACP hydro-lyase | 9-methyl-3-hydroxy-decanoyl-ACP → H2O + 9-methyl-trans-dec-2-enoyl-ACP | cytosol | 4.2.1.0 | - | -
rxn05441_c0: 9-methyl-trans-dec-2-enoyl-ACP:NAD+ oxidoreductase (A-specific) | NADH + H+ + 9-methyl-trans-dec-2-enoyl-ACP → NAD + 9-methyl-decanoyl-ACP | cytosol | 1.3.1.0 | AO081_RS04595 | -
rxn05396_c0: 9-methyl-decanoyl-ACP:malonyl-[acyl-carrier-protein] C-acyltransferase (decarboxylating) | Malonyl-acyl-carrierprotein- + 9-methyl-decanoyl-ACP → CO2 + ACP + 11-methyl-3-oxo-dodecanoyl-ACP | cytosol | 2.3.1.0 | AO081_RS07595 and AO081_RS14040 and AO081_RS10260 and AO081_RS13775 and AO081_RS07005 and AO081_RS07020 | -
rxn05397_c0: 11-methyl-3-oxo-dodecanoyl-ACP:NADP+ oxidoreductase | NADPH + H+ + 11-methyl-3-oxo-dodecanoyl-ACP ⇌ NADP + 11-methyl-3-hydroxy-dodecanoyl-ACP | cytosol | 1.1.1.0 | AO081_RS00885 and AO081_RS18530 and AO081_RS07025 and AO081_RS06965 and AO081_RS06025 and AO081_RS07010 | -
rxn05398_c0: 11-methyl-3-hydroxy-dodecanoyl-ACP hydro-lyase | 11-methyl-3-hydroxy-dodecanoyl-ACP → H2O + 11-methyl-trans-dodec-2-enoyl-ACP | cytosol | 4.2.1.0 | - | -
rxn05442_c0: 11-methyl-trans-dodec-2-enoyl-ACP:NAD+ oxidoreductase (A-specific) | NADH + H+ + 11-methyl-trans-dodec-2-enoyl-ACP → NAD + 11-methyl-dodecanoyl-ACP | cytosol | 1.3.1.0 | AO081_RS04595 | -
rxn05400_c0: 11-methyl-dodecanoyl-ACP:malonyl-[acyl-carrier-protein] C-acyltransferase (decarboxylating) | Malonyl-acyl-carrierprotein- + 11-methyl-dodecanoyl-ACP → CO2 + ACP + 13-methyl-3-oxo-tetra-decanoyl-ACP | cytosol | 2.3.1.0 | AO081_RS07595 and AO081_RS14040 and AO081_RS10260 and AO081_RS13775 and AO081_RS07005 and AO081_RS07020 | -
rxn05401_c0: 13-methyl-3-oxo-tetra-decanoyl-ACP:NADP+ oxidoreductase | NADPH + H+ + 13-methyl-3-oxo-tetra-decanoyl-ACP ⇌ NADP + 13-methyl-3-hydroxy-tetra-decanoyl-ACP | cytosol | 1.1.1.0 | AO081_RS00885 and AO081_RS18530 and AO081_RS07025 and AO081_RS06965 and AO081_RS06025 and AO081_RS07010 | -
rxn05402_c0: 13-methyl-3-hydroxy-tetra-decanoyl-ACP hydro-lyase | 13-methyl-3-hydroxy-tetra-decanoyl-ACP → H2O + 13-methyl-trans-tetra-dec-2-enoyl-ACP | cytosol | 4.2.1.0 | - | -
rxn05443_c0: 13-methyl-trans-tetra-dec-2-enoyl-ACP:NAD+ oxidoreductase (A-specific) | NADH + H+ + 13-methyl-trans-tetra-dec-2-enoyl-ACP → NAD + 13-methyl-tetra-decanoyl-ACP | cytosol | 1.3.1.0 | AO081_RS04595 | -
rxn05404_c0: 13-methyl-tetra-decanoyl-ACP:malonyl-[acyl-carrier-protein] C-acyltransferase (decarboxylating) | Malonyl-acyl-carrierprotein- + 13-methyl-tetra-decanoyl-ACP → CO2 + ACP + 15-methyl-3-oxo-hexa-decanoyl-ACP | cytosol | 2.3.1.0 | AO081_RS07595 and AO081_RS14040 and AO081_RS10260 and AO081_RS13775 and AO081_RS07005 and AO081_RS07020 | -
rxn05405_c0: 15-methyl-3-oxo-hexa-decanoyl-ACP:NADP+ oxidoreductase | NADPH + H+ + 15-methyl-3-oxo-hexa-decanoyl-ACP ⇌ NADP + 15-methyl-3-hydroxy-hexa-decanoyl-ACP | cytosol | 1.1.1.0 | AO081_RS00885 and AO081_RS18530 and AO081_RS07025 and AO081_RS06965 and AO081_RS06025 and AO081_RS07010 | -
rxn05406_c0: 15-methyl-3-hydroxy-hexa-decanoyl-ACP hydro-lyase | 15-methyl-3-hydroxy-hexa-decanoyl-ACP → H2O + 15-methyl-trans-hexa-dec-2-enoyl-ACP | cytosol | 4.2.1.0 | - | -
rxn05444_c0: 15-methyl-trans-hexa-dec-2-enoyl-ACP:NAD+ oxidoreductase (A-specific) | NADH + H+ + 15-methyl-trans-hexa-dec-2-enoyl-ACP → NAD + 15-methyl-hexa-decanoyl-ACP | cytosol | 1.3.1.0 | AO081_RS04595 | -
rxn05410_c0: 4-methyl-3-oxo-pentanoyl-ACP:NADP+ oxidoreductase | NADPH + H+ + 4-methyl-3-oxo-pentanoyl-ACP ⇌ NADP + 4-methyl-3-hydroxy-pentanoyl-ACP | cytosol | 1.1.1.0 | AO081_RS00885 and AO081_RS18530 and AO081_RS07025 and AO081_RS06965 and AO081_RS06025 and AO081_RS07010 | -
rxn05360_c0: 4-methyl-3-oxo-hexanoyl-ACP:NADP+ oxidoreductase | NADPH + H+ + 4-methyl-3-oxo-hexanoyl-ACP ⇌ NADP + 4-methyl-3-hydroxy-hexanoyl-ACP | cytosol | 1.1.1.0 | AO081_RS00885 and AO081_RS07025 and AO081_RS18530 and AO081_RS06965 and AO081_RS06025 and AO081_RS07010 | -
rxn05361_c0: 4-methyl-3-hydroxy-hexanoyl-ACP hydro-lyase | 4-methyl-3-hydroxy-hexanoyl-ACP → H2O + 4-methyl-trans-hex-2-enoyl-ACP | cytosol | 4.2.1.0 | - | -
rxn05433_c0: 4-methyl-trans-hex-2-enoyl-ACP:NAD+ oxidoreductase (A-specific) | NADH + H+ + 4-methyl-trans-hex-2-enoyl-ACP → NAD + 4-methyl-hexanoyl-ACP | cytosol | 1.3.1.0 | AO081_RS04595 | -
rxn05363_c0: 4-methyl-hexanoyl-ACP:malonyl-[acyl-carrier-protein] C-acyltransferase (decarboxylating) | Malonyl-acyl-carrierprotein- + 4-methyl-hexanoyl-ACP → CO2 + ACP + 6-methyl-3-oxo-octanoyl-ACP | cytosol | 2.3.1.0 | AO081_RS07595 and AO081_RS14040 and AO081_RS10260 and AO081_RS13775 and AO081_RS07005 and AO081_RS07020 | -
rxn05364_c0: 6-methyl-3-oxo-octanoyl-ACP:NADP+ oxidoreductase | NADPH + H+ + 6-methyl-3-oxo-octanoyl-ACP ⇌ NADP + 6-methyl-3-hydroxy-octanoyl-ACP | cytosol | 1.1.1.0 | AO081_RS00885 and AO081_RS07025 and AO081_RS18530 and AO081_RS06965 and AO081_RS06025 and AO081_RS07010 | -
rxn05365_c0: 6-methyl-3-hydroxy-octanoyl-ACP hydro-lyase | 6-methyl-3-hydroxy-octanoyl-ACP → H2O + 6-methyl-trans-oct-2-enoyl-ACP | cytosol | 4.2.1.0 | - | -
rxn05434_c0: 6-methyl-trans-oct-2-enoyl-ACP:NAD+ oxidoreductase (A-specific) | NADH + H+ + 6-methyl-trans-oct-2-enoyl-ACP → NAD + 6-methyl-octanoyl-ACP | cytosol | 1.3.1.0 | AO081_RS04595 | -
rxn05367_c0: 6-methyl-octanoyl-ACP:malonyl-[acyl-carrier-protein] C-acyltransferase (decarboxylating) | Malonyl-acyl-carrierprotein- + 6-methyl-octanoyl-ACP → CO2 + ACP + 8-methyl-3-oxo-decanoyl-ACP | cytosol | 2.3.1.0 | AO081_RS07595 and AO081_RS14040 and AO081_RS10260 and AO081_RS13775 and AO081_RS07005 and AO081_RS07020 | -
rxn05368_c0: 8-methyl-3-oxo-decanoyl-ACP:NADP+ oxidoreductase | NADPH + H+ + 8-methyl-3-oxo-decanoyl-ACP ⇌ NADP + 8-methyl-3-hydroxy-decanoyl-ACP | cytosol | 1.1.1.0 | AO081_RS00885 and AO081_RS07025 and AO081_RS18530 and AO081_RS06965 and AO081_RS06025 and AO081_RS07010 | -
rxn05369_c0: 8-methyl-3-hydroxy-decanoyl-ACP hydro-lyase | 8-methyl-3-hydroxy-decanoyl-ACP → H2O + 8-methyl-trans-dec-2-enoyl-ACP | cytosol | 4.2.1.0 | - | -
rxn05435_c0: 8-methyl-trans-dec-2-enoyl-ACP:NAD+ oxidoreductase (A-specific) | NADH + H+ + 8-methyl-trans-dec-2-enoyl-ACP → NAD + 8-methyl-decanoyl-ACP | cytosol | 1.3.1.0 | AO081_RS04595 | -
rxn05371_c0: 8-methyl-decanoyl-ACP:malonyl-[acyl-carrier-protein] C-acyltransferase (decarboxylating) | Malonyl-acyl-carrierprotein- + 8-methyl-decanoyl-ACP → CO2 + ACP + 10-methyl-3-oxo-dodecanoyl-ACP | cytosol | 2.3.1.0 | AO081_RS07595 and AO081_RS14040 and AO081_RS10260 and AO081_RS13775 and AO081_RS07005 and AO081_RS07020 | -
rxn05372_c0: 10-methyl-3-oxo-dodecanoyl-ACP:NADP+ oxidoreductase | NADPH + H+ + 10-methyl-3-oxo-dodecanoyl-ACP ⇌ NADP + 10-methyl-3-hydroxy-dodecanoyl-ACP | cytosol | 1.1.1.0 | AO081_RS00885 and AO081_RS07025 and AO081_RS18530 and AO081_RS06965 and AO081_RS06025 and AO081_RS07010 | -
rxn05373_c0: 10-methyl-3-hydroxy-dodecanoyl-ACP hydro-lyase | 10-methyl-3-hydroxy-dodecanoyl-ACP → H2O + 10-methyl-trans-dodec-2-enoyl-ACP | cytosol | 4.2.1.0 | - | -
rxn05436_c0: 10-methyl-trans-dodec-2-enoyl-ACP:NAD+ oxidoreductase (A-specific) | NADH + H+ + 10-methyl-trans-dodec-2-enoyl-ACP → NAD + 10-methyl-dodecanoyl-ACP | cytosol | 1.3.1.0 | AO081_RS04595 | -
rxn05375_c0: 10-methyl-dodecanoyl-ACP:malonyl-[acyl-carrier-protein] C-acyltransferase (decarboxylating) | Malonyl-acyl-carrierprotein- + 10-methyl-dodecanoyl-ACP → CO2 + ACP + 12-methyl-3-oxo-tetra-decanoyl-ACP | cytosol | 2.3.1.0 | AO081_RS07595 and AO081_RS14040 and AO081_RS10260 and AO081_RS13775 and AO081_RS07005 and AO081_RS07020 | -
rxn05376_c0: 12-methyl-3-oxo-tetra-decanoyl-ACP:NADP+ oxidoreductase | NADPH + H+ + 12-methyl-3-oxo-tetra-decanoyl-ACP ⇌ NADP + 12-methyl-3-hydroxy-tetra-decanoyl-ACP | cytosol | 1.1.1.0 | AO081_RS00885 and AO081_RS18530 and AO081_RS07025 and AO081_RS06965 and AO081_RS06025 and AO081_RS07010 | -
rxn05377_c0: 12-methyl-3-hydroxy-tetra-decanoyl-ACP hydro-lyase | 12-methyl-3-hydroxy-tetra-decanoyl-ACP → H2O + 12-methyl-trans-tetra-dec-2-enoyl-ACP | cytosol | 4.2.1.0 | - | -
rxn05437_c0: 12-methyl-trans-tetra-dec-2-enoyl-ACP:NAD+ oxidoreductase (A-specific) | NADH + H+ + 12-methyl-trans-tetra-dec-2-enoyl-ACP → NAD + 12-methyl-tetra-decanoyl-ACP | cytosol | 1.3.1.0 | AO081_RS04595 | -
rxn05379_c0: 12-methyl-tetra-decanoyl-ACP:malonyl-[acyl-carrier-protein] C-acyltransferase (decarboxylating) | Malonyl-acyl-carrierprotein- + 12-methyl-tetra-decanoyl-ACP → CO2 + ACP + 14-methyl-3-oxo-hexa-decanoyl-ACP | cytosol | 2.3.1.0 | AO081_RS07595 and AO081_RS14040 and AO081_RS10260 and AO081_RS13775 and AO081_RS07005 and AO081_RS07020 | -
rxn05380_c0: 14-methyl-3-oxo-hexa-decanoyl-ACP:NADP+ oxidoreductase | NADPH + H+ + 14-methyl-3-oxo-hexa-decanoyl-ACP ⇌ NADP + 14-methyl-3-hydroxy-hexa-decanoyl-ACP | cytosol | 1.1.1.0 | AO081_RS00885 and AO081_RS18530 and AO081_RS07025 and AO081_RS06965 and AO081_RS06025 and AO081_RS07010 | -
rxn05381_c0: 14-methyl-3-hydroxy-hexa-decanoyl-ACP hydro-lyase | 14-methyl-3-hydroxy-hexa-decanoyl-ACP → H2O + 14-methyl-trans-hexa-dec-2-enoyl-ACP | cytosol | 4.2.1.0 | - | -
rxn05438_c0: 14-methyl-trans-hexa-dec-2-enoyl-ACP:NAD+ oxidoreductase (A-specific) | NADH + H+ + 14-methyl-trans-hexa-dec-2-enoyl-ACP → NAD + 14-methyl-hexa-decanoyl-ACP | cytosol | 1.3.1.0 | AO081_RS04595 | -
rxn10311_c0: anteisoheptadecanoyl-lipoteichoic acid synthesis (n=24), linked, N-acetylglucosamine substituted | 24 UDP-N-acetylglucosamine + Anteisoheptadecanoyllipoteichoic acid (n=24), linked, unsubstituted ⇌ 24 UDP + Anteisoheptadecanoyllipoteichoic acid (n=24), linked, N-acetyl-D-glucosamine | cytosol | 2.7.8.- | AO081_RS13840 and AO081_RS12645 | -
rxn00973_c0: citrate hydroxymutase | Citrate ⇌ Isocitrate | cytosol | 4.2.1.3 | AO081_RS15065 | -